Lipoprotein biosynthesis (diacylglyceryl transfer) in Holospora elegans E1

Class: Protein modification. Proteins placed by automatic annotation (unreviewed entries).

Member: phosphatidylglycerol--prolipoprotein diacylglyceryl transferase (EC 2.5.1.145). Genes: lgt (HE1_00709, A0A023DZK5)
  L-cysteinyl-[prolipoprotein] + a 1,2-diacyl-sn-glycero-3-phospho-(1'-sn-glycerol) = an S-1,2-diacyl-sn-glyceryl-L-cysteinyl-[prolipoprotein] + sn-glycerol 1-phosphate + H(+) [RHEA:56712]
